2126346.6 (emmamglass/ProbioticsAndWomensHealth): Nicotinate and nicotinamide metabolism
Organism: Peterkaempfera bronchialis
21 reactions and 34 genes.
The model file names no subsystems; reactions are grouped by the subsystem or pathway that their identifiers have in BiGG, VMH, KEGG or MetaCyc, so a group may be only a fragment of its pathway.
The model names genes by KEGG entries, such as roa:Pd630_LPD07472. These are probably homologs, not this organism's own genes.

1. 2,6-dihydroxypseudooxynicotinehydrolase (rxn07346_c), EC 3.7.1.-, 3.7.1.19
   2,6-Dihydroxypseudooxynicotine + H2O ⇌ 4-Methylaminobutyrate + 2,6-Dihydroxypyridine + H+  (cytosol)
   Genes: roa:Pd630_LPD07472

2. NAD diphosphatase (rxn38181_c), EC 3.6.1.22, 3.6.1.9
   H2O + NAD → AMP + 2 H+ + Nicotinamide ribonucleotide  (cytosol)
   Genes: stri:C7M71_019940 or sks:FCN78_12255 or rsu:NHU_00245 or brx:BH708_00075 or mpa:MAP_3299c

3. Nicotinamide ribonucleotide phosphohydrolase (rxn30860_c), EC 3.1.3.5
   Nicotinamide ribonucleotide + H2O ⇌ N-Ribosylnicotinamide + Phosphate  (cytosol)
   Genes: agm:DCE93_12245 or cga:Celgi_1959 or stri:C7M71_022005 or csh:Closa_3590 or kit:CFP65_5587 or stri:C7M71_026500 or bih:BIP78_1623 or stri:C7M71_013515 or hyz:AXW84_09090

4. N-Ribosylnicotinamide:orthophosphate ribosyltransferase (rxn01646_c), EC 2.4.2.1
   Phosphate + N-Ribosylnicotinamide ⇌ Nicotinamide + H+ + Ribose 1-phosphate  (cytosol)
   Genes: stri:C7M71_010985

5. Nicotinamidase (rxn38280_c), EC 3.5.1.19, 3.5.1.4
   H2O + Nicotinamide ⇌ NH3 + Niacin  (cytosol)
   Genes: stri:C7M71_010130

6. Nicotinate D-ribonucleoside:orthophosphate ribosyltransferase (rxn01647_c), EC 2.4.2.1
   Nicotinate D-ribonucleoside + Phosphate ⇌ H+ + Niacin + Ribose 1-phosphate  (cytosol)
   Genes: stri:C7M71_010985

7. nicotinate:NADP+ 6-oxidoreductase (hydroxylating) (rxn01261_c), EC 1.17.1.5
   H2O + NADP + Niacin ⇌ 6-Hydroxynicotinate + NADPH + H+  (cytosol)
   Genes: dor:Desor_1381 or dti:Desti_0416

8. Nicotinate Phosphoribosyltransferase (rxn31946_c), EC 2.4.2.11
   PPi + Nicotinate ribonucleotide ⇌ PRPP + Niacin  (cytosol)
   Genes: stri:C7M71_010125

9. N-ribosylnicotinamide ribohydrolase (rxn15165_c), EC 3.2.2.-, 3.2.2.1
   H2O + N-Ribosylnicotinamide → beta-D-Ribofuranose + H+ + Nicotinamide  (cytosol)
   Genes: stri:C7M71_004880

10. Atp:Nicotinamide-Nucleotide Adenylyltransferase, Nucleus (rxn35311_c), EC 2.7.7.1, 2.7.7.18
   ATP + Nicotinamide ribonucleotide ⇌ NAD + PPi  (cytosol)
   Genes: stri:C7M71_008860 or vpd:VAPA_2c08260 or mul:MUL_3692

11. Nicotinamide-D-ribonucleotide amidohydrolase (rxn01669_c), EC 3.5.1.42
   H2O + Nicotinamide ribonucleotide ⇌ NH3 + Nicotinate ribonucleotide  (cytosol)
   Genes: stri:C7M71_022215

12. Nicotinate D-ribonucleotide phosphohydrolase (rxn02400_c), EC 3.1.3.5
   Nicotinate ribonucleotide + H2O → Nicotinate D-ribonucleoside + Phosphate  (cytosol)
   Genes: agm:DCE93_12245 or cga:Celgi_1959 or stri:C7M71_022005 or csh:Closa_3590 or kit:CFP65_5587 or stri:C7M71_026500 or bih:BIP78_1623 or stri:C7M71_013515 or hyz:AXW84_09090

13. Atp:Nicotinamide-Nucleotide Adenylyltransferase, Nucleus (rxn35310_c), EC 2.7.7.1, 2.7.7.18
   ATP + Nicotinate ribonucleotide → Deamido-NAD + PPi  (cytosol)
   Genes: stri:C7M71_008860 or vpd:VAPA_2c08260 or mul:MUL_3692

14. Deamino-NAD+ nucleotidohydrolase (rxn02154_c), EC 3.6.1.22, 3.6.1.9
   H2O + Deamido-NAD ⇌ AMP + 2 H+ + Nicotinate ribonucleotide  (cytosol)
   Genes: stri:C7M71_019940 or sks:FCN78_12255 or rsu:NHU_00245 or brx:BH708_00075 or mpa:MAP_3299c

15. Nad(+) Synthase (Glutamine-Hydrolysing) (rxn33083_c), EC 6.3.5.1
   H2O + ATP + L-Glutamine + Deamido-NAD → NAD + PPi + AMP + L-Glutamate + 2 H+  (cytosol)
   Genes: stri:C7M71_007005

16. Rxnbwi-19.X (rxn38696_c), EC 2.7.1.23
   ATP + NAD ⇌ NADP + ADP + H+  (cytosol)
   Genes: ase:ACPL_6857 or stri:C7M71_024455

17. N-Formylmaleamic Acid Amidohydrolase (rxn12748_c), EC 3.5.1.106
   N-Formyl maleamic acid + H2O ⇌ Maleamate + Formate + H+  (cytosol)
   Genes: phl:KKY_3787

18. Maleamate Amidohydrolase (rxn02523_c), EC 3.5.1.107
   Maleate + NH3 ⇌ H2O + Maleamate  (cytosol)
   Genes: nod:FOH10_15780

19. L-Aspartate Oxidase (rxn20003_c), EC 1.4.3.16
   O2 + L-Aspartate → H2O2 + Iminoaspartate  (cytosol)
   Genes: stri:C7M71_017250

20. Quinolinate Synthase (rxn20661_c), EC 2.5.1.72
   Iminoaspartate + Glycerone-phosphate → Quinolinate + 2 H2O + Phosphate + H+  (cytosol)
   Genes: saga:M5M_19155 or stri:C7M71_006610

21. 2,3-Dimethylmalate pyruvate-lyase (rxn00987_c), EC 4.1.3.32
   2,3-Dimethylmalate ⇌ Pyruvate + Propionate  (cytosol)
   Genes: bpar:BN117_0676